Galactose metabolism in Mycobacterium stomatepiae

Class: Carbohydrate metabolism. Proteins placed by automatic annotation (unreviewed entries).

Member: galactokinase (EC 2.7.1.6). Genes: galK (MSTO_30350, A0A7I7Q927)
  alpha-D-galactose + ATP = alpha-D-galactose 1-phosphate + ADP + H(+) [RHEA:13553]
Member: UDP-glucose--hexose-1-phosphate uridylyltransferase (EC 2.7.7.12). Genes: galT (MSTO_30360, A0A7I7Q9K3)
  alpha-D-galactose 1-phosphate + UDP-alpha-D-glucose = alpha-D-glucose 1-phosphate + UDP-alpha-D-galactose [RHEA:13989]
